Oryza sativa japonica: enzymatic reactions outside pathways, EC 2.3 (part 1 of 2)

Source: OryzaCyc

Reactions (part 1 of 2):
- (E)-4-coumaroyl-CoA + pelargonin => pelargonidin-3,5-diglucoside-5-O-4-coumaroylglucoside + coenzyme A (EC 2.3.1.153; RXN-7843)
   enzyme: anthocyanin 5-(6'''-hydroxycinnamoyltransferase), encoded by Os06g0145300, Os08g0174300, Os06g0145600
- an [E1 NEDD8-activating enzyme]-S-[NEDD8 protein]-yl-L-cysteine + an [E2 NEDD8-conjugating enzyme]-L-cysteine => an [E1 NEDD8-activating enzyme]-L-cysteine + an [E2 NEDD8-conjugating enzyme]-S-[NEDD8-protein]-yl-L-cysteine (EC 2.3.2.34; RXN-18741)
   enzyme: E2 NEDD8-conjugating enzyme, encoded by Os09g0321900, Os10g0190000, Os08g0374100
- acetyl-CoA + CMP-N-acetyl-β-neuraminate => CMP-N-acetyl--9-O-acetyl-β-neuraminate + coenzyme A (EC 2.3.1.45; RXN-7864)
   enzyme: N-acetylneuraminate 9-O-acetyltransferase, encoded by Os10g0254720, Os01g0880400, Os03g0314200, Os01g0631100, Os11g0241900, Os11g0107000, Os09g0397400, Os05g0582100, Os12g0106300, Os03g0817800, Os01g0495200
- an acyl-CoA + acetyl-CoA <=> a 3-oxoacyl-CoA + coenzyme A (EC 2.3.1.16; RXN-20153)
   enzyme: acetyl-CoA C-acyltransferase, encoded by Os09g0252100, Os02g0817700, Os10g0457600
- sinapoyl-CoA + 16-hydroxypalmitate <=> coenzyme A + 16-sinapoyloxypalmitate (EC 2.3.1.188; RXN-13728)
   enzyme: omega-hydroxypalmitate O-feruloyl transferase, encoded by Os11g0507200, Os01g0924933
- H+ + (9Z,12Z,15Z)-hexadeca-9,12,15-trienoyl-CoA + malonyl-CoA => 5-pentadecatrienyl resorcinol + coenzyme A + CO2 (EC 2.3.1; RXN-9618)
   enzyme: enzyme, encoded by Os10g0167900, Os07g0500800, Os10g0177300, Os10g0158400, Os05g0212600, Os11g0529900, Os07g0244200, Os10g0168300, Os03g0446200, Os05g0213100, Os10g0168500, Os05g0141300, Os01g0350000
- a 1,2-diacyl-sn-glycerol + a phospholipid => a triacyl-sn-glycerol + a lysophospholipid (EC 2.3.1.158; 2.3.1.158-RXN)
   enzyme: phospholipid:diacylglycerol acyltransferase, encoded by Os09g0444200
- acetyl-CoA + a [β-tubulin]-L-lysine => a [β-tubulin]-N6-acetyl-L-lysine + coenzyme A + H+ (EC 2.3.1.309; RXN-22632)
   enzyme: [beta-tubulin]-L-lysine N-acetyltransferase, encoded by Os01g0610400
- acetyl-CoA + an N-terminal-L-methionyl-L-phenylalanyl-[protein] => an N-terminal Nα-acetyl-L-methionyl-L-phenylalanyl-[protein] + coenzyme A + H+ (EC 2.3.1.256, 2.3.1.258; RXN-17856)
   enzyme: N-terminal methionine N(alpha)-acetyltransferase NatC, encoded by Os11g0525800, Os01g0610400
- (E)-4-coumaroyl-CoA + cyanidin-3-O-β-D-glucoside => cyanidin 3-(p-coumaroyl)-glucoside + coenzyme A (EC 2.3.1.215; RXN-8204)
   enzyme: anthocyanidin 3-O-glucoside 6''-O-acyltransferase, encoded by Os02g0820400
- an N-terminal-L-methionyl-L-aspartyl-[protein] + acetyl-CoA => an N-terminal-Nα-acetyl-L-methionyl-L-aspartyl-[protein] + coenzyme A + H+ (EC 2.3.1.254; RXN-17852)
   enzyme: N-terminal methionine N(alpha)-acetyltransferase NatB, encoded by Os03g0699400, Os03g0205800
- acetyl-CoA + an N-terminal-L-methionyl-L-threonyl-[protein] => an N-terminal Nα-acetyl-L-methionyl-L-threonyl-[protein] + coenzyme A + H+ (EC 2.3.1.258; RXN-17871)
   enzyme: N-terminal methionine N(alpha)-acetyltransferase NatE, encoded by Os01g0610400
- a 2-acylglycerol + an acyl-CoA => a 1,2-diglyceride + coenzyme A (EC 2.3.1.22; 2-ACYLGLYCEROL-O-ACYLTRANSFERASE-RXN)
   enzyme: 2-acylglycerol O-acyltransferase, encoded by Os01g0717301, Os09g0394700, Os02g0207900, Os01g0837200, Os10g0135600, Os01g0318000, Os05g0363100, Os12g0262700, Os01g0688200
- an [E1 ubiquitin-activating enzyme]-S-ubiquitinyl-L-cysteine + an [E2 ubiquitin-conjugating enzyme]-L-cysteine => an [E1 ubiquitin-activating enzyme]-L-cysteine + an [E2 ubiquitin-conjugating enzyme]-S-ubiquitinyl-L-cysteine (EC 2.3.2.23; RXN-15556)
   enzyme: E2 ubiquitin-conjugating enzyme, encoded by Os01g0273100, Os10g0536000, Os02g0634800, Os04g0580400, Os09g0293400, Os02g0120600, Os01g0819400, Os03g0791800, Os06g0506600, Os01g0605300, Os12g0636800, Os02g0721200, Os02g0261100, Os07g0577400, Os05g0182500, Os01g0658400, Os07g0166800, Os01g0819500, Os01g0839700, Os06g0660700, Os03g0308000, Os04g0667800, Os10g0447100, Os01g0925800, Os06g0193000, Os03g0123100, Os05g0460200, Os02g0721100, Os03g0681400, Os01g0673600
- an N-terminal-L-methionyl-L-glutaminyl-[protein] + acetyl-CoA => an N-terminal Nα-acetyl-L-methionyl-L-glutaminyl-[protein] + coenzyme A + H+ (EC 2.3.1.254; RXN-17851)
   enzyme: N-terminal methionine N(alpha)-acetyltransferase NatB, encoded by Os03g0699400, Os03g0205800
- an [E2 ubiquitin-conjugating enzyme]-S-ubiquitinyl-L-cysteine + a [protein]-L-cysteine => an [E2 ubiquitin-conjugating enzyme]-L-cysteine + a [protein]-S-ubiquitinyl-L-cysteine (EC 2.3.2.36; RXN-21857)
   enzyme: RING-type E3 ubiquitin transferase (cysteine targeting), encoded by Os05g0275700
- Charged-ARG-tRNAs + an N-terminal 3-sulfo-L-alanyl-[protein] => ARG-tRNAs + an N-terminal L-arginiyl-3-sulfo-L-alanyl-[protein] + H+ (EC 2.3.2.8; RXN-17891)
   enzyme: arginyltransferase, encoded by Os05g0446800
- Hexanoyl-ACPs + 7 malonyl-CoA + 5 H+ => norsolorinate anthrone + ACP + 7 coenzyme A + 7 CO2 + 2 H2O (EC 2.3.1.221; RXN-9479)
   enzyme: noranthrone synthase, encoded by Os03g0396900, Os06g0187100
- acetyl-CoA + an N-terminal-L-methionyl-L-leucyl-[protein] => an N-terminal Nα-acetyl-L-methionyl-L-leucyl-[protein] + coenzyme A + H+ (EC 2.3.1.256, 2.3.1.258; RXN-17854)
   enzyme: N-terminal methionine N(alpha)-acetyltransferase NatC, encoded by Os11g0525800, Os01g0610400
- putrescine + (E)-caffeoyl-CoA => H+ + N-caffeoylputrescine + coenzyme A (EC 2.3.1.138; 2.3.1.138-RXN)
   enzyme: putrescine N-hydroxycinnamoyltransferase, encoded by Os11g0642400, Os11g0643100, Os03g0185700, Os10g0380100, Os08g0331100, Os10g0379100, Os09g0544000, Os09g0543900
- an N-terminal-L-methionyl-L-asparaginyl-[protein] + acetyl-CoA => an N-terminal-Nα-acetyl-L-methionyl-L-asparaginyl-[protein] + coenzyme A + H+ (EC 2.3.1.254; RXN-17850)
   enzyme: N-terminal methionine N(alpha)-acetyltransferase NatB, encoded by Os03g0699400, Os03g0205800
- acetyl-CoA + an aliphatic α,ω-diamine => Aliphatic-N-Acetyl-Diamines + coenzyme A + H+ (EC 2.3.1.57; DIAMACTRANS-RXN)
   enzyme: diamine N-acetyltransferase, encoded by Os03g0794200, Os03g0794300, Os03g0794400
- feruloyl-CoA + 4-coumaroylacetyl-CoA + H2O => demethoxycurcumin + coenzyme A + CO2 (EC 2.3.1.217; RXN-11224)
   enzyme: curcumin synthase, encoded by Os10g0167900, Os10g0177300, Os10g0158400, Os05g0212600, Os10g0168300, Os05g0213100, Os10g0168500
- cerotoyl-CoA + phytosphingosine => N-(hexacosanoyl)-phytosphingosine + coenzyme A + H+ (EC 2.3.1.297; RXN-20398)
   enzyme: very-long-chain ceramide synthase, encoded by Os09g0372700, Os02g0581300, Os02g0728300
- lignoceroyl-CoA + phytosphingosine => N-(lignoceroyl)-phytosphingosine + coenzyme A + H+ (EC 2.3.1.297; RXN-20399)
   enzyme: very-long-chain ceramide synthase, encoded by Os09g0372700, Os02g0581300, Os02g0728300
- biochanin A-7-O-glucoside + malonyl-CoA => biochanin A-7-O-glucoside-6''-malonate + coenzyme A (EC 2.3.1.115; RXN-4703)
   enzyme: isoflavone-7-O-beta-glucoside 6''-O-malonyltransferase, encoded by Os08g0174100, Os05g0250500, Os07g0414000, Os04g0638401, Os04g0638100, Os01g0289900, Os06g0145400, Os02g0289500
- Pimeloyl-ACPs + L-alanine + H+ => (8S)-8-amino-7-oxononanoate + CO2 + ACP (EC 2.3.1.47; RXN-11484)
   enzyme: 8-amino-7-oxononanoate synthase, encoded by Os09g0381300, Os01g0736400, Os10g0560900
- acetyl-CoA + an N-terminal-L-methionyl-L-seryl-[protein] => an N-terminal Nα-acetyl-L-methionyl-L-seryl-[protein] + coenzyme A + H+ (EC 2.3.1.258; RXN-17870)
   enzyme: N-terminal methionine N(alpha)-acetyltransferase NatE, encoded by Os01g0610400
- cyanidin 3-O-(6"-O-malonyl)-β-D-glucoside + malonyl-CoA => cyanidin 3-O-(3'',6''-O-dimalonyl-β-glucopyranoside) + coenzyme A (EC 2.3.1; RXN-15336)
   enzyme: enzyme, encoded by Os06g0145200
- pelargonin + (E)-caffeoyl-CoA => pelargonidin-3,5-diglucoside-5-O-caffeoylglucoside + coenzyme A (EC 2.3.1.153; RXN-7842)
   enzyme: anthocyanin 5-(6'''-hydroxycinnamoyltransferase), encoded by Os06g0145300, Os08g0174300, Os06g0145600
- a [HECT-type E3 ubiquitin transferase]-S-ubiquitinyl-L-cysteine + a [protein]-L-lysine => a [HECT-type E3 ubiquitin transferase]-L-cysteine + a [protein]-N6-monoubiquitinyl-L-lysine + H+ (EC 2.3.2.26; RXN-15560)
   enzyme: HECT-type E3 ubiquitin transferase, encoded by Os12g0428600, Os11g0294400, Os02g0565300, Os12g0284000, Os03g0683900, Os02g0614700, Os05g0122400, Os09g0484300, Os09g0449500, Os05g0464001, Os01g0302250, Os02g0101700, Os09g0252700, Os09g0252800, Os05g0463900, Os03g0683866, Os05g0159000
- 1-O-sinapoyl-β-D-glucose + choline => O-sinapoylcholine + D-glucopyranose (EC 2.3.1.91; 2.3.1.91-RXN)
   enzyme: sinapoylglucose--choline O-sinapoyltransferase, encoded by Os02g0687900, Os11g0461000, Os11g0431700, Os11g0432900
- OH-ACYL-ACP + UDP-3-O-[(3R)-3-hydroxyacyl]-α-D-glucosamine => UDP-2-N,3-O-bis[(3R)-3-hydroxyacyl]-α-D-glucosamine + ACP + H+ (EC 2.3.1.191; RXN-22482)
   enzyme: UDP-3-O-(3-hydroxymyristoyl)glucosamine N-acyltransferase, encoded by Os07g0134400
- an [E1 ubiquitin-activating enzyme]-S-ubiquitinyl-L-cysteine + a [protein]-L-lysine <=> an [E1 ubiquitin-activating enzyme]-L-cysteine + a [protein]-N6-monoubiquitinyl-L-lysine + H+ (EC 2.3.2.24; RXN-16302)
   enzyme: (E3-independent) E2 ubiquitin-conjugating enzyme, encoded by Os01g0677500, Os09g0294300, Os01g0125900, Os05g0153132, Os01g0232500, Os05g0557700, Os05g0232500, Os01g0233900, Os10g0447100, Os05g0557600, Os01g0229900
- acetyl-CoA + an N-terminal L-methionyl-L-lysyl-[protein] => an N-terminal Nα-acetyl-L-methionyl-L-lysyl-[protein] + coenzyme A + H+ (EC 2.3.1.258; RXN-17867)
   enzyme: N-terminal methionine N(alpha)-acetyltransferase NatE, encoded by Os01g0610400
- acetyl-CoA + a 2-arylethylamine => coenzyme A + an N-acetyl-2-arylethylamine + H+ (EC 2.3.1.87; ARALKYLAMINE-N-ACETYLTRANSFERASE-RXN)
   enzyme: aralkylamine N-acetyltransferase, encoded by Os08g0102000, Os02g0806000, Os05g0481000
- kanamycin B + acetyl-CoA => H+ + N6'-acetylkanamycin-B + coenzyme A (EC 2.3.1.82; AMINOGLYCOSIDE-N6-ACETYLTRANSFERASE-RXN)
   enzyme: aminoglycoside 6'-N-acetyltransferase, encoded by Os06g0650300
- acetyl-CoA + D-glucosamine => N-acetyl-D-glucosamine + coenzyme A + H+ (EC 2.3.1.3; GLUCOSAMINE-N-ACETYLTRANSFERASE-RXN)
   enzyme: glucosamine N-acetyltransferase, encoded by Os02g0526000
- L-valine + L-tryptophan + L-methionine + NADPH + H+ => N-methyl-L-valyl-L-tryptophanol + L-homocysteine + H2O + NADP+ (EC 2.3.1; RXN-17004)
   enzyme: enzyme, encoded by Os10g0460000
- α-D-glucosaminide-[heparan sulfate] + acetyl-CoA => N-acetyl-α-D-glucosaminide-[heparan sulfate] + coenzyme A (EC 2.3.1.78; 2.3.1.78-RXN)
   enzyme: heparan-alpha-glucosaminide N-acetyltransferase, encoded by Os02g0526000, Os11g0543500, Os01g0931100, Os05g0155700, Os04g0404900
- an N-terminal-L-methionyl-L-glutamyl-[protein] + acetyl-CoA => an N-terminal Nα-acetyl-L-methionyl-L-glutamyl-[protein] + coenzyme A + H+ (EC 2.3.1.254; RXN-17853)
   enzyme: N-terminal methionine N(alpha)-acetyltransferase NatB, encoded by Os03g0699400, Os03g0205800
- an acyl-CoA + sn-glycerol 3-phosphate => coenzyme A + a 1-lysophosphatidate (EC 2.3.1.198; RXN-13112)
   enzyme: glycerol-3-phosphate 2-O-acyltransferase, encoded by Os01g0855000, Os05g0448300, Os05g0457800, Os02g0114400
- a 2,3,4-saturated (3R)-3-hydroxyacyl-CoA + a poly[(R)-3-hydroxyalkanoate] => a poly[(R)-3-hydroxyalkanoate] + coenzyme A (EC 2.3.1.304; RXN-21039)
   enzyme: poly[(R)-3-hydroxyalkanoate] polymerase, encoded by Os05g0513900
- H+ + pimeloyl-CoA + L-alanine => CO2 + coenzyme A + (8S)-8-amino-7-oxononanoate (EC 2.3.1.47; 7KAPSYN-RXN)
   enzyme: 8-amino-7-oxononanoate synthase, encoded by Os09g0381300, Os01g0736400, Os10g0560900
- a long-chain fatty acyl-CoA + a long-chain fatty alcohol => coenzyme A + a long-chain alcohol--long-chain acyl wax ester (EC 2.3.1.75; 2.3.1.75-RXN)
   enzyme: long-chain-alcohol O-fatty-acyltransferase, encoded by Os02g0468100, Os04g0481800, Os02g0454500, Os01g0770100, Os07g0540000, Os04g0481900, Os01g0681000, Os01g0770000, Os01g0651500, Os04g0277400, Os05g0556300, Os02g0454700
- acetyl-CoA + an alcohol => an acetyl ester + coenzyme A (EC 2.3.1.84; ALCOHOL-O-ACETYLTRANSFERASE-RXN)
   enzyme: alcohol O-acetyltransferase, encoded by Os10g0105900, Os01g0262000, Os04g0609300, Os01g0261700, Os06g0151100, Os04g0609500, Os08g0158800, Os07g0244600, Os06g0699100, Os01g0261600, Os06g0150600
- (E)-4-coumaroyl-CoA + malonyl-CoA + H2O + H+ => coenzyme A + bisdemethoxycurcumin + CO2 (EC 2.3.1.211; RXN-13958)
   enzyme: bisdemethoxycurcumin synthase, encoded by Os10g0167900, Os10g0177300, Os10g0158400, Os05g0212600, Os10g0168300, Os05g0213100, Os10g0168500
- an acyl-CoA + phytol => a fatty acid phytyl ester + coenzyme A (EC 2.3.1.314; RXN-24164)
   enzyme: phytol O-acyltransferase, encoded by Os01g0361700, Os12g0229100, Os01g0361500, Os01g0362100, Os09g0509500
- malonyl-CoA + an anthocyanidin-3-O-β-D-glucoside => coenzyme A + an anthocyanidin-3-O-(6-O-malonyl-β-D-glucoside) (EC 2.3.1.171; 2.3.1.171-RXN)
   enzyme: anthocyanin 6''-O-malonyltransferase, encoded by Os04g0606000, Os02g0484200, Os02g0483500, Os02g0486500, Os10g0402400, Os02g0485000, Os02g0485800, Os02g0483800
- ethanol + acetyl-CoA => ethyl acetate + coenzyme A (EC 2.3.1.268; RXN-12363)
   enzyme: ethanol O-acetyltransferase, encoded by Os01g0382200, Os01g0104900
- gentamicin C complex + acetyl-CoA <=> N3-acetylgentamicin C + coenzyme A + H+ (EC 2.3.1.60; GENTAMICIN-3-N-ACETYLTRANSFERASE-RXN)
   enzyme: gentamicin 3-N-acetyltransferase, encoded by Os07g0116600
- an [E2 ubiquitin-conjugating enzyme]-S-ubiquitinyl-L-cysteine + a [protein]-L-lysine => an [E2 ubiquitin-conjugating enzyme]-L-cysteine + a [protein]-N6-monoubiquitinyl-L-lysine + H+ (EC 2.3.2.31; RXN-19355)
   enzyme: RBR-type E3 ubiquitin transferase, encoded by Os12g0102900, Os11g0103400, Os09g0420000, Os09g0420100, Os09g0435250, Os09g0559100, Os09g0434900, Os03g0626000, Os04g0492100, Os09g0513800, Os04g0593700, Os09g0559000, Os03g0233500, Os03g0625933, Os03g0626100, Os08g0540300, Os09g0283600, Os08g0451800, Os09g0419600, Os09g0419500, Os02g0694700, Os04g0593600, Os03g0625800, Os12g0631200
- cinnamyl alcohol + acetyl-CoA <=> cinnamyl acetate + coenzyme A (EC 2.3.1.224; RXN-14454)
   enzyme: acetyl-CoA-benzylalcohol acetyltransferase, encoded by Os04g0507400, Os01g0262000, Os04g0609300, Os06g0710700, Os01g0261700, Os06g0151100, Os07g0550600, Os05g0155800, Os04g0609500, Os08g0158800, Os10g0106600, Os07g0244600, Os01g0261600, Os06g0150600
- N-debenzoyl-(3'-RS)-taxol + benzoyl-CoA => H+ + paclitaxel + coenzyme A (EC 2.3.1.321; RXN-8859)
   enzyme: 3'-N-debenzoyltaxol N-benzoyltransferase, encoded by Os01g0291500, Os05g0179300, Os01g0615300, Os05g0136900, Os01g0185300
- an anthocyanidin 3,5-di-O-β-D-glucoside + (E)-4-coumaroyl-CoA <=> an anthocyanidin 3-O-β-D-glucoside 5-O-β-D-(6-O-4-hydroxycinnamoylglucoside) + coenzyme A (EC 2.3.1.153; RXN-7945)
   enzyme: anthocyanin 5-(6'''-hydroxycinnamoyltransferase), encoded by Os06g0145300, Os08g0174300, Os06g0145600, Os10g0208500
- (E)-4-coumaroyl-CoA + agmatine => H+ + coenzyme A + 4-coumaroylagmatine (EC 2.3.1.64; AGMATINE-N4-COUMAROYLTRANSFERASE-RXN)
   enzyme: agmatine N(4)-coumaroyltransferase, encoded by Os12g0134700, Os05g0267850, Os05g0116800, Os04g0664500, Os04g0664600
- an acyl-CoA + sphingosine => an N-acylsphingosine + coenzyme A + H+ (EC 2.3.1.24; RXN-20352)
   enzyme: sphingosine N-acyltransferase, encoded by Os03g0264000
